Organism: Simplicispira suum. Proteins placed by automatic annotation (unreviewed entries).

Sub-pathway: CoA from (R)-pantothenate
Step 1 of 5: pantothenate kinase (EC 2.7.1.33). Genes: coaX (C6571_05105, A0A2S0MXX6)
  (R)-pantothenate + ATP = (R)-4'-phosphopantothenate + ADP + H(+) [RHEA:16373]
Step 3 of 5: phosphopantothenoylcysteine decarboxylase (EC 4.1.1.36); phosphopantothenate--cysteine ligase (CTP) (EC 6.3.2.5). Genes: coaBC (C6571_13640, A0A2S0N219)
  N-[(R)-4-phosphopantothenoyl]-L-cysteine + H(+) = (R)-4'-phosphopantetheine + CO2 [RHEA:16793]
  (R)-4'-phosphopantothenate + L-cysteine + CTP = N-[(R)-4-phosphopantothenoyl]-L-cysteine + CMP + diphosphate + H(+) [RHEA:19397]
Step 4 of 5: pantetheine-phosphate adenylyltransferase (EC 2.7.7.3). Genes: coaD (C6571_12090, A0A2S0N1A3)
  (R)-4'-phosphopantetheine + ATP + H(+) = 3'-dephospho-CoA + diphosphate [RHEA:19801]
Step 5 of 5: dephospho-CoA kinase (EC 2.7.1.24). Genes: coaE (C6571_03995, A0A2S0MXE4)
  3'-dephospho-CoA + ATP = ADP + CoA + H(+) [RHEA:18245]

Pathway: coenzyme A biosynthesis (cofactor biosynthesis) in Simplicispira suum.
